A KEGG organism pathway
Organism: Hydrocarboniclastica marina (Prokaryotes > Bacteria > other Gammaproteobacteria > Hydrocarboniclastica)
Projected from a reference pathway through KEGG orthologs, so not all of it need apply to this organism.

Reaction sequence 1:
1. L-Aspartate => Iminoaspartate. L-Aspartate + Oxygen <=> Iminoaspartate + Hydrogen peroxide (R00481, EC 1.4.3.16). Catalysed by L-aspartate oxidase: soil367_04710.
2. Iminoaspartate => Quinolinate. Quinolinate + 2 H2O + Orthophosphate <=> Iminoaspartate + Glycerone phosphate (R04292, EC 2.5.1.72). Catalysed by quinolinate synthase: soil367_07765.
3. Quinolinate => Nicotinate D-ribonucleotide. Nicotinate D-ribonucleotide + Diphosphate + CO2 <=> Quinolinate + 5-Phospho-alpha-D-ribose 1-diphosphate (R03348, EC 2.4.2.19). Catalysed by nicotinate-nucleotide pyrophosphorylase (carboxylating): soil367_10600.
4. Nicotinate D-ribonucleotide <=> Deamino-NAD+. ATP + Nicotinate D-ribonucleotide <=> Diphosphate + Deamino-NAD+ (R03005, EC 2.7.7.18). Catalysed by nicotinate-nucleotide adenylyltransferase: soil367_04070.
5. Deamino-NAD+ => NAD+. ATP + Deamino-NAD+ + Ammonia <=> AMP + Diphosphate + NAD+ (R00189, EC 6.3.1.5). Catalysed by NAD+ synthase: soil367_05545.

Further reactions:
- Succinate semialdehyde => Succinate. Succinate semialdehyde + NAD+ + H2O <=> Succinate + NADH + H+ (R00713, EC 1.2.1.16). Catalysed by succinate-semialdehyde dehydrogenase / glutarate-semialdehyde dehydrogenase: soil367_14755, soil367_17825.
- Succinate semialdehyde => Succinate. Succinate semialdehyde + NADP+ + H2O <=> Succinate + NADPH + H+ (R00714, EC 1.2.1.16, 1.2.1.79). Catalysed by succinate-semialdehyde dehydrogenase / glutarate-semialdehyde dehydrogenase: soil367_14755, soil367_17825.
- Nicotinate D-ribonucleotide <=> Nicotinate. Nicotinate D-ribonucleotide + Diphosphate + ADP + Orthophosphate <=> Nicotinate + 5-Phospho-alpha-D-ribose 1-diphosphate + ATP + H2O + H+ (R01724, EC 6.3.4.21). Catalysed by nicotinate phosphoribosyltransferase: pncB (soil367_09425).
- Nicotinate D-ribonucleotide => Nicotinate D-ribonucleoside. Nicotinate D-ribonucleotide + H2O <=> Nicotinate D-ribonucleoside + Orthophosphate (R03346, EC 3.1.3.5). Catalysed by 5'/3'-nucleotidase: soil367_02360, soil367_10740; 5'-nucleotidase / UDP-sugar diphosphatase: soil367_13865.
- Deamino-NAD+ => Nicotinate D-ribonucleotide. Deamino-NAD+ + H2O <=> AMP + Nicotinate D-ribonucleotide (R03004, EC 3.6.1.22, 3.6.1.9). Catalysed by NAD+ diphosphatase: soil367_04855; nucleoside triphosphate diphosphatase: soil367_04795.
- NAD+ => Nicotinamide D-ribonucleotide. NAD+ + H2O <=> AMP + Nicotinamide D-ribonucleotide (R00103, EC 3.6.1.22, 3.6.1.9). Catalysed by NAD+ diphosphatase: soil367_04855; nucleoside triphosphate diphosphatase: soil367_04795.
- Nicotinamide D-ribonucleotide <=> NAD+. ATP + Nicotinamide D-ribonucleotide <=> Diphosphate + NAD+ (R00137, EC 2.7.7.18). Catalysed by nicotinate-nucleotide adenylyltransferase: soil367_04070.
- NAD+ => NADP+. ATP + NAD+ <=> ADP + NADP+ (R00104, EC 2.7.1.23). Catalysed by NAD+ kinase: soil367_05430.
- NAD+ <=> NADP+. NADPH + NAD+ <=> NADP+ + NADH (R00112, EC 1.6.1.1). Catalysed by NAD(P) transhydrogenase: soil367_06370.
- NAD+ => Nicotinamide. NAD+ + Histone N6-acetyl-L-lysine + H2O <=> Nicotinamide + Histone-L-lysine + O-Acetyl-ADP-ribose + H+ (R10633, EC 2.3.1.286). Catalysed by NAD-dependent protein deacetylase/lipoamidase: soil367_18110.
- NAD+ => Nicotinamide. NAD+ + Protein N6-acetyl-L-lysine + H2O <=> Nicotinamide + Protein lysine + O-Acetyl-ADP-ribose + H+ (R10634, EC 2.3.1.286). Catalysed by NAD-dependent protein deacetylase/lipoamidase: soil367_18110.
- NAD+ <=> NADP+. NADPH + NAD+ + H+ <=> NADP+ + NADH + H+ (R13176, EC 7.1.1.1). Catalysed by proton-translocating NAD(P)+ transhydrogenase subunit alpha: soil367_07550; proton-translocating NAD(P)+ transhydrogenase subunit beta: soil367_07555.
- Nicotinamide D-ribonucleotide => Nicotinate D-ribonucleotide. Nicotinamide D-ribonucleotide + H2O <=> Nicotinate D-ribonucleotide + Ammonia (R02322, EC 3.5.1.42). Catalysed by nicotinamide-nucleotide amidase: soil367_05270, soil367_05540.
- Nicotinamide D-ribonucleotide => Nicotinamide-beta-riboside. Nicotinamide D-ribonucleotide + H2O <=> Nicotinamide-beta-riboside + Orthophosphate (R02323, EC 3.1.3.5). Catalysed by 5'/3'-nucleotidase: soil367_02360, soil367_10740; 5'-nucleotidase / UDP-sugar diphosphatase: soil367_13865.

The pathway described above: Nicotinate and nicotinamide metabolism - Hydrocarboniclastica marina
KEGG pathway hmi00760
Class: Metabolism > Metabolism of cofactors and vitamins

Modules complete in this genome:
- NAD biosynthesis, aspartate => quinolinate => NAD (M00115)
